A KEGG organism pathway
Organism: Ornithorhynchus anatinus (platypus) (Eukaryotes > Animals > Mammals > Monotremata)
Projected from a reference pathway through KEGG orthologs, so not all of it need apply to this organism.

[Interactions and regulation (reference wiring, genes placed by orthology)]
- TRAK2 binds GABRA2 group (GABRA2, GABRA3, GABRA5, GABRA6, GABRB3, GABRB2, GABRG1, GABRG2, GABRP, 100083721 [GABRB]).
- GABARAP/GABARAPL1/100077391 [GABARAP] binds GABRA2 group.
- GABRA2 group binds NSF.
- 4-Aminobutanoate activates GABBR2, GABRA2 group and 100076186 [GABRR]/100082926 [GABRR].
- GABBR2 activates GNAI1 group (GNAI1, GNAI3, GNB1, GNB3, GNB4, GNB5, GNG2, GNG3, GNG5, GNG7, GNG10, GNG14, GNG12, GNG13, GNGT1, 100074566 [GNAO], 100087037 [GNB5]).
- GNAI1 group inhibits ADCY2 group (ADCY2, ADCY3, ADCY6, ADCY7, ADCY8, ADCY9) and CACNA1A/CACNA1B.
- ADCY2 group activates 3',5'-Cyclic AMP.
- 3',5'-Cyclic AMP activates PRKACB/PRKACA/PRKX.
- GABRA2 group binds GPHN.
- GNAI1 group activates KCNJ6.
- GNAI1 group inhibits CACNA1A group (CACNA1A, CACNA1B, CACNA1F, CACNA1S).

[Genes]
- SLC38A2 (100074665): sodium-coupled neutral amino acid transporter 2-like [K14207]
- GLS (100088607): glutaminase kidney isoform [K01425; EC 3.5.1.2]
- GAD2 (100075098): glutamate decarboxylase 2-like [K01580; EC 4.1.1.15]
- GAD1 (100077642): glutamate decarboxylase 1-like [K01580; EC 4.1.1.15]
- SLC32A1 (100081840): vesicular inhibitory amino acid transporter-like [K15015]
- ABAT (100075373): 4-aminobutyrate aminotransferase [K13524; EC 2.6.1.19, 2.6.1.22]
- GABRA2 (100093503): gamma-aminobutyric acid (GABA) A receptor, alpha 2 [K05175]
- GABRA3 (100083664): gamma-aminobutyric acid (GABA) A receptor, alpha 3 [K05175]
- GABRA5 (100074164): gamma-aminobutyric acid receptor subunit alpha-5-like [K05175]
- GABRA6 (100074052): gamma-aminobutyric acid (GABA) A receptor, alpha 6 [K05175]
- GABRB3 (100074035): gamma-aminobutyric acid (GABA) A receptor, beta 3 [K05181]
- GABRB2 (100074093): gamma-aminobutyric acid (GABA) A receptor, beta 2 [K05181]
- 100083721: gamma-aminobutyric acid receptor subunit beta-4-like [K05181, K05192]
- GABRG1 (100093506): gamma-aminobutyric acid receptor subunit gamma-1-like [K05186]
- GABRG2 (100073855): gamma-aminobutyric acid receptor subunit gamma-2-like [K05186]
- GABRP (100077545): gamma-aminobutyric acid (GABA) A receptor, pi [K05189]
- PRKACB (100078846): cAMP-dependent protein kinase catalytic subunit alpha-like [K04345; EC 2.7.11.11]
- PRKACA (100088079): cAMP-dependent protein kinase catalytic subunit alpha-like [K04345; EC 2.7.11.11]
- PRKX (100083943): serine/threonine-protein kinase PRKX-like [K04345; EC 2.7.11.11]
- PRKCA (100079107): protein kinase C alpha type-like [K02677; EC 2.7.11.13]
- GABARAP (100083105): gamma-aminobutyric acid receptor-associated protein-like [K08341]
- GABARAPL1 (100085684): gamma-aminobutyric acid receptor-associated protein-like 1-like [K08341]
- 100077391: gamma-aminobutyric acid receptor-associated protein-like 2-like [K08341]
- NSF (100082648): N-ethylmaleimide-sensitive factor [K06027; EC 3.6.4.6]
- TRAK2 (100086843): trafficking kinesin-binding protein 2-like [K15374]
- GPHN (100074597): gephyrin-like [K15376; EC 2.10.1.1, 2.7.7.75]
- 100076186: gamma-aminobutyric acid receptor subunit rho-1-like [K05190]
- 100082926: gamma-aminobutyric acid receptor subunit rho-2-like [K05190]
- CACNA1A (100078981): voltage-dependent P/Q-type calcium channel subunit alpha-1A-like [K04344]
- CACNA1B (100681261): calcium channel, voltage-dependent, N type, alpha 1B subunit [K04849]
- CACNA1F (100075939): voltage-dependent L-type calcium channel subunit alpha-1F-like [K04853]
- CACNA1S (100093447): voltage-dependent L-type calcium channel subunit alpha-1S-like [K04857]
- GABBR2 (100092314): gamma-aminobutyric acid (GABA) B receptor, 2 [K04615]
- GNAI1 (100075665): guanine nucleotide-binding protein G(i) subunit alpha-1-like [K04630]
- GNAI3 (100089995): guanine nucleotide-binding protein G(k) subunit alpha-like [K04630]
- 100074566: guanine nucleotide-binding protein G(o) subunit alpha-like [K04534]
- GNB1 (100077049): guanine nucleotide binding protein (G protein), beta polypeptide 1 [K04536]
- GNB3 (100090311): guanine nucleotide-binding protein G(I)/G(S)/G(T) subunit beta-3-like [K07825]
- GNB4 (100073829): guanine nucleotide binding protein (G protein), beta polypeptide 4 [K04538]
- 100087037: guanine nucleotide-binding protein subunit beta-5-like [K04539]
- GNB5 (100081114): guanine nucleotide-binding protein subunit beta-5-like [K04539]
- GNG2 (100084993): guanine nucleotide-binding protein G(I)/G(S)/G(O) subunit gamma-2-like [K07826]
- GNG3 (100082845): guanine nucleotide-binding protein G(I)/G(S)/G(O) subunit gamma-3-like [K04540]
- GNG5 (100092247): guanine nucleotide-binding protein G(I)/G(S)/G(O) subunit gamma-5-like [K04542]
- GNG7 (100076953): guanine nucleotide-binding protein G(I)/G(S)/G(O) subunit gamma-7-like [K04543]
- GNG10 (100081252): guanine nucleotide binding protein (G protein), gamma 10 [K04545]
- GNG14 (100078907): guanine nucleotide-binding protein G(I)/G(S)/G(O) subunit gamma-12-like [K04347]
- GNG12 (100081920): guanine nucleotide-binding protein G(I)/G(S)/G(O) subunit gamma-12-like [K04347]
- GNG13 (100085219): guanine nucleotide-binding protein G(I)/G(S)/G(O) subunit gamma-13-like [K04547]
- GNGT1 (100077961): guanine nucleotide-binding protein G(T) subunit gamma-T1-like [K04548]
- ADCY2 (100089708): adenylate cyclase 2 (brain) [K08042; EC 4.6.1.1]
- ADCY3 (100085901): adenylate cyclase 3 [K08043; EC 4.6.1.1]
- ADCY6 (100081118): adenylate cyclase type 6-like [K08046; EC 4.6.1.1]
- ADCY7 (100076221): adenylate cyclase type 7-like [K08047; EC 4.6.1.1]
- ADCY8 (100077908): adenylate cyclase 8 (brain) [K08048; EC 4.6.1.1]
- ADCY9 (100080569): adenylate cyclase type 9-like [K08049; EC 4.6.1.1]
- KCNJ6 (100078754): uncharacterized LOC100078754 [K05000]
- 100087388: sodium- and chloride-dependent GABA transporter 1-like [K05034]
- GLUL (100081935): glutamine synthetase-like [K01915; EC 6.3.1.2]
- SLC38A3 (100077697): solute carrier family 38, member 3 [K13576]
- SLC38A5 (100089874): sodium-coupled neutral amino acid transporter 3-like [K14992]

This pathway is GABAergic synapse - Ornithorhynchus anatinus (platypus).
KEGG pathway oaa04727
Class: Organismal Systems > Nervous system
